Organism: Glycine max
Source: MapMan bin assignment (MapMan store resource 533)

Genes assigned to this bin (2):
- LOC100527352 (dolichol-phosphate mannose synthase subunit 2)
- LOC100786362 (dolichol-phosphate mannose synthase subunit 2)

MapMan bin: Protein modification > glycosylation > N-linked glycosylation > DPMS dolichol-phosphate-mannose synthase complex > membrane-anchor component DPMS2
Identifier: 18.1.1.2.2
Parent bin: Protein modification > glycosylation > N-linked glycosylation > DPMS dolichol-phosphate-mannose synthase complex
